Organism: Brassica napus
Source: PlantRegMap
Method: promoter motif matches that lie in conserved elements or pass the FunTFBS conservation filter

Targets with a functional binding site (FunTFBS) (242):
BnaC07g48950D, BnaC06g01270D, BNAC04G11100D, BnaA07g32640D, BnaC06g21850D, BnaA07g19330D, BnaAnng30120D, BnaC01g05810D, BnaC03g52480D, BnaA09g49050D, BnaC07g43880D, BnaC07g01490D, BnaC03g73660D, BnaA09g23660D, BnaC02g41620D, BnaAnng04990D, BnaCnng51060D, BnaA07g33210D, BnaC08g40740D, BnaC02g43940D, BnaC06g33960D, BnaA03g08840D, BnaA01g06040D, BnaC03g51420D, BnaAnng29460D,
BnaC09g19070D, BnaA07g37280D, BnaCnng63180D, BnaA01g07810D, BnaA02g11760D, BNAC03G45190D, BnaA07g28630D, BnaC02g39390D, BnaA07g19880D, BnaA08g18380D, BnaA08g28890D, BnaC09g33910D, BnaA01g20190D, BnaC04g55250D, BnaC03g29880D, BnaC03g48030D, BnaA04g01920D, BnaC05g03250D, BnaC01g14310D, BnaC07g16470D, BnaC08g25210D, BnaC02g41670D, BNAC04G43810D, BnaC08g10800D, BnaC05g30720D,
BnaA02g31740D, BnaA06g23270D, BnaAnng25300D, BnaCnng27710D, BnaA06g35960D, BnaC07g29610D, BnaC07g22800D, BnaA05g29000D, BnaA06g31750D, BNAA09G32560D, BnaA03g52140D, BnaA02g06600D, BnaC06g15300D, BnaCnng72020D, BnaC03g36700D, BnaC07g11460D, BnaC01g27990D, BnaA06g08410D, BnaC08g05910D, BnaA04g15790D, BnaC01g14390D, BnaA09g55160D, BnaC05g01510D, BnaC04g00620D, BnaA02g04660D,
BnaA09g56440D, BnaAnng31620D, BnaA02g10260D, BnaA06g35280D, BnaC05g09780D, BnaA09g09680D, BnaC04g44920D, BnaC07g03160D, BnaA09g32910D, BnaA02g34070D, BnaA05g13530D, BnaC03g30360D, BnaC03g06200D, BNAC08G23430D, BnaC03g74940D, BnaC03g35950D, BnaA09g09690D, BnaAnng02130D, BnaC04g56750D, BnaA01g23190D, BnaA03g16400D, BnaC07g36580D, BnaA05g22080D, BnaA05g26980D, BnaC07g04600D,
BnaCnng32930D, BnaC04g24860D, BnaC06g08370D, BnaA03g30730D, BnaA06g28010D, BnaCnng37980D, BnaC04g49350D, BnaCnng17990D, BnaA04g06030D, BNAC02G34250D, BnaC05g46400D, BnaC04g52900D, BnaC09g36400D, BnaC07g44250D, BnaAnng23500D, BnaC04g11980D, BnaC07g14500D, BnaA06g07160D, BnaC05g17910D, BnaC09g52460D, BnaA05g34680D, BnaA03g32610D, BnaC06g40170D, BnaA08g06410D, BnaCnng32140D,
BnaA09g40790D, BnaA04g01910D, BnaC01g43890D, BnaA08g12380D, BnaA08g14010D, BnaA09g31950D, BnaCnng65950D, BnaC03g63620D, BnaA01g15080D, BnaC09g26540D, BnaA09g07380D, BnaA04g20930D, BnaA05g06940D, BnaA07g08760D, BnaA01g12670D, BnaC03g19750D, BnaA07g36920D, BnaA06g18720D, BNACNNG17980D, BnaA03g31620D, BnaA05g18340D, BnaC06g40550D, BnaA07g30050D, BnaA06g33640D, BnaC04g31120D,
BnaA09g45630D, BnaA03g24370D, BNACNNG32520D, BnaA08g08150D, BnaCnng35300D, BnaA06g27430D, BnaA01g12530D, BnaA04g05640D, BnaC02g16150D, BnaA05g31810D, BnaC08g20330D, BnaA06g17230D, BnaC01g08360D, BnaC05g03260D, BnaA08g11770D, BnaC08g36750D, BnaA02g22540D, BnaA09g03490D, BnaC06g08360D, BnaC04g43980D, BnaA07g33460D, BnaA08g14580D, BnaA08g14080D, BnaA10g26620D, BnaA07g01830D,
BnaA06g07150D, BnaA02g33390D, BnaC05g00650D, BnaA01g10350D, BnaA05g19600D, BnaC08g11250D, BnaA02g26130D, BnaC08g12510D, BnaA10g28130D, BnaA09g39080D, BnaA02g32930D, BnaA06g04010D, BnaA02g36180D, BnaC02g35040D, BnaA05g22090D, BnaC09g07300D, BnaC07g10810D, BnaC08g34160D, BnaA10g06220D, BnaA05g05610D, BnaA03g54860D, BnaC08g13250D, BnaA09g01930D, BNAC05G20180D, BnaA02g25960D,
BnaA03g48210D, BnaA02g18570D, BnaA03g17420D, BnaCnng18890D, BnaA08g18030D, BnaC05g43410D, BnaA03g12200D, BnaC06g37090D, BnaC07g06640D, BnaA02g36970D, BnaC01g39680D, BnaA06g21010D, BnaC06g14920D, BnaC08g46350D, BnaC08g23910D, BnaA03g30670D, BnaC02g25780D, BnaAnng15140D, BnaC03g01280D, BnaC08g31260D, BnaC02g42930D, BnaA05g02800D, BnaA05g12230D, BnaA06g07330D, BnaA04g02760D,
BnaA03g25860D, BnaC08g43380D, BnaA08g30720D, BnaUnng02430D, BnaC02g40380D, BnaA06g36890D, BnaC07g39230D, BnaA01g04350D, BnaC03g59870D, BnaA07g26870D, BnaC07g48960D, BnaA04g27350D, BnaC06g11140D, BNACNNG68830D, BnaA09g25750D, BnaA10g27190D, BnaA01g14730D

Regulon: BnaCnng11190D targets
